Pathway: Fatty acid elongation - Zeus faber (John dory)
KEGG pathway zfa00062
Organism: Zeus faber (John dory) (Eukaryotes > Animals > Fishes > Zeiformes)
Projected from a reference pathway through KEGG orthologs, so not all of it need apply to this organism.
Only part of this genome's gene assignments is listed here.
Class: Metabolism > Lipid metabolism

Fatty acid elongation in mitochondria (module M00085, partly present):
(1) Acyl-CoA + Acetyl-CoA => 3-Oxoacyl-CoA. Acyl-CoA + Acetyl-CoA <=> CoA + 3-Oxoacyl-CoA (R00391, EC 2.3.1.16). Catalysed by acetyl-CoA acyltransferase 2: acaa2 (307232887).
(2) 3-Oxoacyl-CoA <=> (3S)-3-Hydroxyacyl-CoA. Reaction R01778.
(3) (3S)-3-Hydroxyacyl-CoA <=> trans-2,3-Dehydroacyl-CoA. Reaction R02685.
(4) trans-2,3-Dehydroacyl-CoA => Acyl-CoA. Acyl-CoA + NADP+ <=> trans-2,3-Dehydroacyl-CoA + NADPH + H+ (R07162, EC 1.3.1.38). Catalysed by mitochondrial enoyl-[acyl-carrier protein] reductase / trans-2-enoyl-CoA reductase: mecr (307233568).
(5) From the substrate of step 1: Butanoyl-CoA + Acetyl-CoA => 3-Oxohexanoyl-CoA. Acetyl-CoA + Butanoyl-CoA <=> CoA + 3-Oxohexanoyl-CoA (R01177, EC 2.3.1.16). Catalysed by acetyl-CoA acyltransferase 2: acaa2.
(6) 3-Oxohexanoyl-CoA <=> (S)-Hydroxyhexanoyl-CoA. Reaction R04748.
(7) (S)-Hydroxyhexanoyl-CoA <=> trans-Hex-2-enoyl-CoA. Reaction R04749.
(8) trans-Hex-2-enoyl-CoA => Hexanoyl-CoA. trans-Hex-2-enoyl-CoA + NADPH + H+ <=> Hexanoyl-CoA + NADP+ (R06985, EC 1.3.1.38). Catalysed by mitochondrial enoyl-[acyl-carrier protein] reductase / trans-2-enoyl-CoA reductase: mecr.
(9) Hexanoyl-CoA + Acetyl-CoA => 3-Oxooctanoyl-CoA. Hexanoyl-CoA + Acetyl-CoA <=> CoA + 3-Oxooctanoyl-CoA (R04747, EC 2.3.1.16). Catalysed by acetyl-CoA acyltransferase 2: acaa2.
(10) 3-Oxooctanoyl-CoA <=> (S)-3-Hydroxyoctanoyl-CoA. Reaction R04745.
(11) (S)-3-Hydroxyoctanoyl-CoA <=> trans-Oct-2-enoyl-CoA. Reaction R04746.
(12) trans-Oct-2-enoyl-CoA => Octanoyl-CoA. Octanoyl-CoA + NADP+ <=> trans-Oct-2-enoyl-CoA + NADPH + H+ (R03776, EC 1.3.1.38). Catalysed by mitochondrial enoyl-[acyl-carrier protein] reductase / trans-2-enoyl-CoA reductase: mecr.
(13) Octanoyl-CoA + Acetyl-CoA => 3-Oxodecanoyl-CoA. Octanoyl-CoA + Acetyl-CoA <=> CoA + 3-Oxodecanoyl-CoA (R03778, EC 2.3.1.16). Catalysed by acetyl-CoA acyltransferase 2: acaa2.
(14) 3-Oxodecanoyl-CoA <=> (S)-Hydroxydecanoyl-CoA. Reaction R04743.
(15) (S)-Hydroxydecanoyl-CoA <=> trans-Dec-2-enoyl-CoA. Reaction R04744.
(16) trans-Dec-2-enoyl-CoA => Decanoyl-CoA. Decanoyl-CoA + NADP+ <=> trans-Dec-2-enoyl-CoA + NADPH + H+ (R04753, EC 1.3.1.38). Catalysed by mitochondrial enoyl-[acyl-carrier protein] reductase / trans-2-enoyl-CoA reductase: mecr.
(17) Decanoyl-CoA + Acetyl-CoA => 3-Oxododecanoyl-CoA. Decanoyl-CoA + Acetyl-CoA <=> CoA + 3-Oxododecanoyl-CoA (R04742, EC 2.3.1.16). Catalysed by acetyl-CoA acyltransferase 2: acaa2.
(18) 3-Oxododecanoyl-CoA <=> (S)-3-Hydroxydodecanoyl-CoA. Reaction R04741.
(19) (S)-3-Hydroxydodecanoyl-CoA <=> 2-trans-Dodecenoyl-CoA. Reaction R04170.
(20) 2-trans-Dodecenoyl-CoA => Lauroyl-CoA. Lauroyl-CoA + NADP+ <=> 2-trans-Dodecenoyl-CoA + NADPH + H+ (R03856, EC 1.3.1.38). Catalysed by mitochondrial enoyl-[acyl-carrier protein] reductase / trans-2-enoyl-CoA reductase: mecr.
(21) Lauroyl-CoA + Acetyl-CoA => 3-Oxotetradecanoyl-CoA. Lauroyl-CoA + Acetyl-CoA <=> CoA + 3-Oxotetradecanoyl-CoA (R03858, EC 2.3.1.16). Catalysed by acetyl-CoA acyltransferase 2: acaa2.
(22) 3-Oxotetradecanoyl-CoA <=> (S)-3-Hydroxytetradecanoyl-CoA. Reaction R04739.
(23) (S)-3-Hydroxytetradecanoyl-CoA <=> trans-Tetradec-2-enoyl-CoA. Reaction R04740.
(24) trans-Tetradec-2-enoyl-CoA => Tetradecanoyl-CoA. Tetradecanoyl-CoA + NADP+ <=> trans-Tetradec-2-enoyl-CoA + NADPH + H+ (R03989, EC 1.3.1.38). Catalysed by mitochondrial enoyl-[acyl-carrier protein] reductase / trans-2-enoyl-CoA reductase: mecr.
(25) Tetradecanoyl-CoA + Acetyl-CoA => 3-Oxopalmitoyl-CoA. Tetradecanoyl-CoA + Acetyl-CoA <=> CoA + 3-Oxopalmitoyl-CoA (R03991, EC 2.3.1.16). Catalysed by acetyl-CoA acyltransferase 2: acaa2.
(26) 3-Oxopalmitoyl-CoA <=> (S)-3-Hydroxyhexadecanoyl-CoA. Reaction R04737.
(27) (S)-3-Hydroxyhexadecanoyl-CoA <=> trans-Hexadec-2-enoyl-CoA. Reaction R04738.
(28) trans-Hexadec-2-enoyl-CoA => Palmitoyl-CoA. Palmitoyl-CoA + NADP+ <=> trans-Hexadec-2-enoyl-CoA + NADPH + H+ (R01278, EC 1.3.1.38). Catalysed by mitochondrial enoyl-[acyl-carrier protein] reductase / trans-2-enoyl-CoA reductase: mecr.

Further reactions:
- Palmitoyl-CoA => Hexadecanoic acid. Palmitoyl-CoA + H2O <=> CoA + Hexadecanoic acid (R01274, EC 3.1.2.22). Catalysed by palmitoyl-protein thioesterase: ppt1 (307233020), LOC307233468 (307233468), ppt2b (307240493).
